Organism: Homo sapiens
Evidence: text mining, prediction, high-throughput screens or automatic expansion of pathway diagrams; not curated as such by hand

Text-mined or predicted regulation:
AIRE (Autoimmune regulator) induces transcription of [this gene product] [GEREDB; PMID 16806803]
CEBPD (CCAAT/enhancer-binding protein delta) induces transcription of [this gene product] [ExTRI; PMID 17148654]
CEBPG (CCAAT/enhancer-binding protein gamma) induces transcription of [this gene product] [ExTRI; PMID 17148654]
DBP (D site-binding protein) induces transcription of [this gene product] [ExTRI; PMID 10490589]
HNF4A (Hepatocyte nuclear factor 4-alpha) induces transcription of [this gene product] [ExTRI; PMID 9408084]
NFIC (Nuclear factor 1 C-type) induces transcription of [this gene product] [ExTRI; PMID 17148654]
NFKB1 complex induces transcription of [this gene product] [ExTRI; PMID 23884085]
NFKB1+NFKB2 complex induces transcription of [this gene product] [ExTRI; PMID 23884085]
NFKB1+REL complex induces transcription of [this gene product] [ExTRI; PMID 23884085]
NFKB1+RELA complex induces transcription of [this gene product] [ExTRI; PMID 23884085]
NFKB1+RELB complex induces transcription of [this gene product] [ExTRI; PMID 23884085]
NFKB2 complex induces transcription of [this gene product] [ExTRI; PMID 23884085]
NFKB2+REL complex induces transcription of [this gene product] [ExTRI; PMID 23884085]
NFKB2+RELA complex induces transcription of [this gene product] [ExTRI; PMID 23884085]
NFKB2+RELB complex induces transcription of [this gene product] [ExTRI; PMID 23884085]
REL complex induces transcription of [this gene product] [ExTRI; PMID 23884085]
RELA complex induces transcription of [this gene product] [ExTRI; PMID 23884085]
RELA+RELB complex induces transcription of [this gene product] [ExTRI; PMID 23884085]
RELB complex induces transcription of [this gene product] [ExTRI; PMID 23884085]
REL+RELA complex induces transcription of [this gene product] [ExTRI; PMID 23884085]
REL+RELB complex induces transcription of [this gene product] [ExTRI; PMID 23884085]
USF1 (Upstream stimulatory factor 1) induces transcription of [this gene product] [ExTRI; PMID 9428789]
Transcription factors without a cited paper, each regulates transcription of [this gene product]: FOS, FOXA1, RUNX1, STAT1 [PAZAR, DoRothEA confidence D]

Target: CYP2A13
Identifier: Q16696
Protein name: Cytochrome P450 2A13